# Coenzyme metabolism > iron-sulfur cluster assembly machinery > plastidial SUF system > assembly phase > SUF-BCD scaffold complex > component SUF-D

Organism: Beta vulgaris
Source: MapMan bin assignment (PLAZA 5.0)

Genes assigned to this bin (1):
- EL10Ac1g02288

Identifier: 7.11.1.1.1.3
Parent bin: Coenzyme metabolism > iron-sulfur cluster assembly machinery > plastidial SUF system > assembly phase > SUF-BCD scaffold complex
